MapMan bin: Coenzyme metabolism > molybdenum cofactor biosynthesis > precursor Z biosynthesis > cyclic pyranopterin monophosphate synthase (CNX2)
Species: Lactuca sativa
Database: MapMan bin assignment (PLAZA 5.0)
Identifier: 7.1.1.1
Parent bin: Coenzyme metabolism > molybdenum cofactor biosynthesis > precursor Z biosynthesis

Genes assigned to this bin (1):
- Lsat_1_v5_gn_4_46560
